Glycolysis / Gluconeogenesis in Arachnia rubra
Subsystem of 1547448.3 (emmamglass/ProbioticsAndWomensHealth), a genome-scale metabolic model of Arachnia rubra. It holds 26 reactions and 45 genes.
The model file names no subsystems; reactions are grouped by the subsystem or pathway that their identifiers have in BiGG, VMH, KEGG or MetaCyc, so a group may be only a fragment of its pathway.
The model names genes by KEGG entries, such as ppc:HMPREF9154_0676. These are probably homologs, not this organism's own genes.

- 3-Phosphoglycerate <-> 2-Phospho-D-glycerate in the cytosol. 2-Phospho-D-glycerate 2,3-phosphomutase (EC 5.4.2.1, 5.4.2.11, 5.4.2.12), encoded by ppc:HMPREF9154_0676 or ppc:HMPREF9154_1462 or bgw:VE98_C0001G0427.
- 2-Phospho-D-glycerate <-> H2O + Phosphoenolpyruvate in the cytosol. 14-3-2-protein (EC 4.2.1.11), encoded by ppc:HMPREF9154_0592.
- Oxaloacetate + GTP <-> CO2 + GDP + Phosphoenolpyruvate in the cytosol. Gtp:Oxaloacetate Carboxy-Lyase (Adding Gtp;Phosphoenolpyruvate-Forming) (EC 4.1.1.32), encoded by tbz:BK011_03200 or ppc:HMPREF9154_0889.
- ADP + Phosphoenolpyruvate + H+ <-> ATP + Pyruvate in the cytosol. ATP:pyruvate 2-O-phosphotransferase (EC 2.7.1.40), encoded by ppc:HMPREF9154_1910.
- Pyruvate + TPP + H+ -> CO2 + 2-Hydroxyethyl-ThPP in the cytosol. pyruvate dehydrogenase E1 component alpha subunit (EC 1.2.4.1, 2.2.1.6, 4.1.1.1), encoded by ppc:HMPREF9154_1336 or ppc:HMPREF9154_1491 or ppc:HMPREF9154_0327 or ppc:HMPREF9154_0326 or ppc:HMPREF9154_1335.
- Lipoamide + 2-Hydroxyethyl-ThPP <-> TPP + S-Acetyldihydrolipoamide in the cytosol. 2-(alpha-Hydroxyethyl)thiamine diphosphate:lipoamide (EC 1.2.4.1), encoded by ppc:HMPREF9154_1491 or ppc:HMPREF9154_0327 or ppc:HMPREF9154_0326.
- Acetyl-CoA + Dihydrolipoamide <-> CoA + S-Acetyldihydrolipoamide in the cytosol. DIHYDLIPACETRANS-RXN (EC 2.3.1.12), encoded by ppc:HMPREF9154_0644 or ppc:HMPREF9154_0328.
- CoA + Pyruvate + 2 Oxidizedferredoxin <-> CO2 + Acetyl-CoA + H+ + 2 Reducedferredoxin in the cytosol. pyruvate synthase (EC 1.2.7.-, 1.2.7.1), encoded by ppc:HMPREF9154_2383 or ppc:HMPREF9154_2382.
- L-Lactate + NAD <-> NADH + Pyruvate + H+ in the cytosol. (S)-Lactate:NAD+ oxidoreductase (EC 1.1.1.27), encoded by ppc:HMPREF9154_0569.
- Glucose-1-phosphate <-> D-glucose-6-phosphate in the cytosol. Phosphoglucomutase (EC 5.4.2.2, 5.4.2.5), encoded by ppd:Ppro_2017 or ppc:HMPREF9154_1435 or salx:SALLE_v1c03860.
- D-glucose-6-phosphate <-> beta-D-Glucose 6-phosphate in the cytosol. Glucose-6-Phosphate Isomerase (EC 5.1.3.15, 5.3.1.9), encoded by ppc:HMPREF9154_2541 or tbi:Tbis_0758 or vei:Veis_4222.
- beta-D-Glucose + ATP <-> beta-D-Glucose 6-phosphate + ADP + H+ in the cytosol. Glucokinase (EC 2.7.1.1, 2.7.1.2), encoded by atm:ANT_08960 or myl:C3E77_01360 or ppc:HMPREF9154_0309 or art:Arth_0580.
- beta-D-Glucose 6-phosphate <-> D-fructose-6-phosphate in the cytosol. Glucose-6-Phosphate Isomerase (EC 5.3.1.9), encoded by ppc:HMPREF9154_2541 or tbi:Tbis_0758 or vei:Veis_4222.
- Salicin-6P + H2O <-> Saligenin + beta-D-Glucose 6-phosphate in the cytosol. Salicin 6-phosphate glucohydrolase (EC 3.2.1.86), encoded by ppc:HMPREF9154_2149.
- Arbutin-6P + H2O <-> Quinol + beta-D-Glucose 6-phosphate in the cytosol. Arbutin 6-phosphate glucohydrolase (EC 3.2.1.86), encoded by ppc:HMPREF9154_2149.
- ATP + ALPHA-D-GLUCOSE <-> 6-O-phosphonato-alpha-D-glucopyranose + ADP + H+ in the cytosol. ATP:alpha-D-glucose 6-phosphotransferase (EC 2.7.1.1, 2.7.1.2), encoded by atm:ANT_08960 or myl:C3E77_01360 or ppc:HMPREF9154_0309 or art:Arth_0580.
- 6-O-phosphonato-alpha-D-glucopyranose <-> 6-O-phosphonato-beta-D-fructofuranose in the cytosol. RXN-6182 (EC 5.3.1.9), encoded by ppc:HMPREF9154_2541 or tbi:Tbis_0758 or vei:Veis_4222.
- 6-O-phosphonato-beta-D-fructofuranose + ATP <-> 1,6-di-O-phosphonato-beta-D-fructofuranose + ADP + H+ in the cytosol. 6-phosphofructokinase (EC 2.7.1.11), encoded by ppc:HMPREF9154_1217 or ppc:HMPREF9154_0041 or ppc:HMPREF9154_1493.
- 1,6-di-O-phosphonato-beta-D-fructofuranose <-> Glycerone-phosphate + Glyceraldehyde3-phosphate in the cytosol. 1,6-Diphosphofructose aldolase (EC 4.1.2.13), encoded by ppc:HMPREF9154_0919.
- Glyceraldehyde3-phosphate <-> Glycerone-phosphate in the cytosol. Triosephosphate Isomerase (EC 5.3.1.1), encoded by ppc:HMPREF9154_1069.
- NAD + Phosphate + Glyceraldehyde3-phosphate <-> NADH + H+ + 1,3-Bisphospho-D-glycerate in the cytosol. 3-phosphoglyceraldehyde dehydrogenase (EC 1.2.1.12, 1.2.1.59), encoded by ppc:HMPREF9154_1067.
- ATP + 3-Phosphoglycerate <-> 1,3-Bisphospho-D-glycerate + ADP in the cytosol. 3-PGK (EC 2.7.2.3), encoded by ppc:HMPREF9154_1068.
- Oxaloacetate + ITP -> CO2 + Phosphoenolpyruvate + IDP in the cytosol. Itp:Oxaloacetate Carboxy-Lyase (Adding Itp; Phosphoenolpyruvate-Forming) (EC 4.1.1.32), encoded by tbz:BK011_03200 or ppc:HMPREF9154_0889.
- Ethanol + NAD <-> NADH + H+ + Acetaldehyde in the cytosol. ALCOHOL-DEHYDROG-RXN (EC 1.1.1.1, 1.1.1.71), encoded by bll:BLJ_0603 or blf:BLIF_0541 or ene:ENT_01630 or dtu:Dtur_0334.
- Dihydrolipoamide-E + NAD <-> NADH + H+ + Enzyme N6-(lipoyl)lysine in the cytosol. Enzyme N6-(Dihydrolipoyl)Lysine:Nad+ Oxidoreductase; Dihydrolipoyl Dehydrogenase (EC 1.8.1.4), encoded by ppc:HMPREF9154_1580 or tpe:Tpen_1824 or lwi:UE46_11885 or ppc:HMPREF9154_2102 or ppc:HMPREF9154_0645.
- D-Glucose <-> beta-D-Glucose in the cytosol. Aldose 1-epimerase (EC 5.1.3.3), encoded by ppc:HMPREF9154_1374.